Organism: Mus musculus (translated from human by orthology)

Regulation collected from pathway and interaction resources:
1. Prkaca (cAMP-dependent protein kinase catalytic subunit alpha) activates [this gene product] [HPRD, KEGG, PhosphoPoint, PhosphoSite, SIGNOR, iPTMnet, phosphoELM; PMID 14597563, 15621037, 16608841, 16943195, 21220422, 21653224, 21957166, 23359667, 24105627, 26429909, 33635930]
2. Dmpk (Myotonin-protein kinase) acts on [this gene product] [HPRD, PhosphoPoint; PMID 10811636]
3. Pam (Peptidyl-glycine alpha-amidating monooxygenase) acts on [this gene product] [HPRD, HPRD-phos; PMID 18052119]
4. Prkca acts on [this gene product] [HPRD, NetworKIN, PhosphoSite, iPTMnet, phosphoELM; PMID 17570479]
5. Signalling regulators without a cited paper, each acts on [this gene product]: Prkx [HPRD, PhosphoSite, phosphoELM]
6. Mecp2 (Methyl-CpG-binding protein 2) represses transcription of [this gene product] [Pavlidis2021; PMID 21394759]
7. Amidation at Ala44 by Pam [HPRD; PMID 18052119]
8. Phosphorylation at Ser83 by Prkaca [HPRD, PhosphoSite, SIGNOR, phosphoELM; PMID 15621037, 21220422]; Prkx [HPRD, PhosphoSite, phosphoELM]
9. Phosphorylation at Ser88 by Prkaca [HPRD, PhosphoSite, SIGNOR, phosphoELM; PMID 21220422]; Prkca [PhosphoSite]; Prkca [HPRD, PhosphoSite, phosphoELM]
10. Binding partners, no direction known: Atp1b1 [HPRD, SPIKE; PMID 14597563, 16189514]

Target: Fxyd1
Identifier: Q9Z239
Protein name: Phospholemman